PHAs Metabolism in Rappaport israeli B08008
Subsystem of EMBL GEMs Rappaport israeli B08008, a genome-scale metabolic model of Rappaport israeli B08008. It holds 10 reactions and 1 gene.
The model file names no subsystems; reactions are grouped by the subsystem or pathway that their identifiers have in BiGG, VMH, KEGG or MetaCyc, so a group may be only a fragment of its pathway.

1. 3 Hydroxyacyl ACPCoA Transacylase (3HAACOAT100)
   (R)-3-Hydroxydecanoyl-[acyl-carrier protein] + CoA <=> Acyl carrier protein + (R)-Hydroxydecanoyl-CoA  (cytosol)

2. 3 Hydroxyacyl ACPCoA Transacylase (3HAACOAT120)
   (R)-3-Hydroxydodecanoyl-[acyl-carrier protein] + CoA <=> Acyl carrier protein + (R)-3-Hydroxydodecanoyl-CoA  (cytosol)

3. 3 Hydroxyacyl ACPCoA Transacylase (3HAACOAT140)
   (R)-3-Hydroxytetradecanoyl-[acyl-carrier protein] + CoA <=> Acyl carrier protein + (R)-3-hydroxytetradecanoyl-coa  (cytosol)

4. 3 Hydroxyacyl ACPCoA Transacylase (3HAACOAT60)
   (R)-3-Hydroxyhexanoyl-[acyl-carrier protein] + CoA <=> Acyl carrier protein + (R)-Hydroxyhexanoyl-CoA  (cytosol)

5. 3 Hydroxyacyl ACPCoA Transacylase (3HAACOAT80)
   (R)-3-Hydroxyoctanoyl-[acyl-carrier protein] + CoA <=> Acyl carrier protein + (R)-Hydroxyoctanoyl-CoA  (cytosol)

6. 3R  3 Hydroxyacyl CoANADP oxidoreductase (RHACOAR80), EC 1.1.1.36
   3-Oxooctanoyl-CoA + H+ + NADPH <=> NADP+ + (R)-Hydroxyoctanoyl-CoA  (cytosol)
   Genes: WP_072281318.1

7. 3R  3 Hydroxyacyl CoANADP oxidoreductase (RHACOAR60), EC 1.1.1.36
   3-Oxohexanoyl-CoA + H+ + NADPH <=> NADP+ + (R)-Hydroxyhexanoyl-CoA  (cytosol)
   Genes: WP_072281318.1

8. 3R  3 Hydroxyacyl CoANADP oxidoreductase (RHACOAR140), EC 1.1.1.36
   3-Oxotetradecanoyl-CoA + H+ + NADPH <=> NADP+ + (R)-3-hydroxytetradecanoyl-coa  (cytosol)
   Genes: WP_072281318.1

9. R  Hydroxyacyl CoANADP oxidoreductase (RHACOAR120)
   3-Oxododecanoyl-CoA + H+ + NADPH <=> NADP+ + (R)-3-Hydroxydodecanoyl-CoA  (cytosol)
   Genes: WP_072281318.1

10. 3R  3 Hydroxyacyl CoANADP oxidoreductase (RHACOAR100), EC 1.1.1.36
   3-Oxodecanoyl-CoA + H+ + NADPH <=> NADP+ + (R)-Hydroxydecanoyl-CoA  (cytosol)
   Genes: WP_072281318.1